# Protein homeostasis > ubiquitin-proteasome system > ubiquitin-fold protein deconjugation > RUB deconjugation > COP9 signalosome complex > component CSN4

Organism: Cardamine hirsuta
Source: MapMan bin assignment (PLAZA 5.0)

Genes assigned to this bin (1):
- CARHR181050

Identifier: 19.2.3.3.1.4
Parent bin: Protein homeostasis > ubiquitin-proteasome system > ubiquitin-fold protein deconjugation > RUB deconjugation > COP9 signalosome complex
